Organism: Pisolithus tinctorius Marx 270. Proteins placed by automatic annotation (unreviewed entries).

Sub-pathway: XMP from IMP
Step 1 of 1: IMP dehydrogenase (EC 1.1.1.205). Genes: M404DRAFT_8727 (A0A0C3P106)
  IMP + NAD(+) + H2O = XMP + NADH + H(+) [RHEA:11708]

Pathway: XMP biosynthesis via de novo pathway (purine metabolism) in Pisolithus tinctorius Marx 270.
